Organism: Sulfurimicrobium lacus skT11, genome GCF_011764585.1 (Betaproteobacteria); 8 of 12 orthologous groups of one pathway present.

- AtpA, FoF1-type ATP synthase, alpha subunit (COG0056; EC 7.1.2.2): SKTS_RS08975 (WP_173063503.1, 500 aa), SKTS_RS11210 (WP_173064725.1, 487 aa), SKTS_RS18680 (WP_173068717.1, 513 aa)
- AtpD, FoF1-type ATP synthase, beta subunit (COG0055; EC 7.1.2.2): SKTS_RS09005 (WP_280513689.1, 452 aa), SKTS_RS11240 (WP_173064739.1, 462 aa), SKTS_RS11350 (WP_173064799.1, 54 aa), SKTS_RS18670 (WP_173068711.1, 459 aa)
- AtpG, FoF1-type ATP synthase, gamma subunit (COG0224; EC 7.1.2.2): SKTS_RS08970 (WP_173063500.1, 282 aa), SKTS_RS11205 (WP_173064722.1, 277 aa), SKTS_RS18675 (WP_173068714.1, 287 aa)
- AtpH, FoF1-type ATP synthase, delta subunit (COG0712; EC 7.1.2.2): SKTS_RS18685 (WP_173068720.1, 177 aa)
- AtpC, FoF1-type ATP synthase, epsilon subunit (COG0355; EC 7.1.2.2): SKTS_RS09000 (WP_173063518.1, 133 aa), SKTS_RS11235 (WP_173064736.1, 131 aa), SKTS_RS18665 (WP_173068708.1, 142 aa)
- AtpB, FoF1-type ATP synthase, membrane subunit a (COG0356; EC 7.1.2.2): SKTS_RS08990 (WP_173063512.1, 228 aa), SKTS_RS11225 (WP_173064734.1, 227 aa), SKTS_RS18700 (WP_173068726.1, 295 aa)
- AtpF, FoF1-type ATP synthase, membrane subunit b or b' (COG0711; EC 7.1.2.2): SKTS_RS08980 (WP_173063506.1, 249 aa), SKTS_RS11215 (WP_173064728.1, 245 aa), SKTS_RS18690 (WP_173068723.1, 156 aa)
- AtpE, FoF1-type ATP synthase, membrane subunit c/Archaeal/vacuolar-type H+-ATPase, subunit K (COG0636; EC 7.1.2.2): SKTS_RS08985 (WP_173063509.1, 89 aa), SKTS_RS11220 (WP_173064731.1, 88 aa)
Not found in this genome: AtpI (COG3312), AtpZ (COG5336), Atp1 (COG5756), AtpR (COG5757)

Pathway or system: FoF1-type ATP synthase.
